Path2Models BMID000000141456: Butirosin and neomycin biosynthesis
Organism: Aspergillus clavatus (strain ATCC 1007 / CBS 513.65 / DSM 816 / NCTC 3887 / NRRL 1)
1 reaction and 4 genes.
The model assigns no subsystems; reactions are grouped by the KEGG pathway of their KEGG reaction, so a group may be only a fragment of its pathway. Arrows are two-way because the pipeline did not curate directions.

1. ATP:D-glucose 6-phosphotransferase (MNXR2720_i), EC 2.7.1.1, 2.7.1.2
   H(+) + beta-D-glucose 6-phosphate(2-) + ADP <=> ATP + D-glucopyranose  (intracellular)
   Genes: ACLA_005730 or ACLA_068420 or hxkB [ACLA_096650] or glkA [ACLA_098220]
   KEGG R00299